AGORA2 Weissella ceti NC36: Urea cycle
Organism: Weissella ceti NC36
3 reactions and 2 genes.

- N(2)-acetyl-L-ornithine + H2O <-> Acetate + Ornithine in the cytosol. Acetylornithine deacetylase, reversible (EC 3.5.1.14, 3.5.1.16), encoded by WCNC_RS06095.
- Carbamoyl phosphate + Ornithine <-> L-citrulline + H+ + phosphate in the cytosol. ornithine carbamoyltransferase (EC 2.1.3.3), encoded by WCNC_RS03650.
- L-Glutamate 5-semialdehyde -> 1-Pyrroline-5-carboxylate + H2O + H+ in the cytosol. L-Glutamate 5-Semialdehyde Dehydratase (Spontaneous), no gene assigned.